CTP biosynthesis via de novo pathway in Streptomyces uncialis

Class: Pyrimidine metabolism. Proteins placed by automatic annotation (unreviewed entries).

Sub-pathway: UDP from UMP (UMPK route)
Step 1 of 1: UMP kinase (EC 2.7.4.22). Genes: pyrH (AB852_29385, A0A1Q4V199)
  UMP + ATP = UDP + ADP [RHEA:24400]

Sub-pathway: CTP from UDP
Step 2 of 2: CTP synthase (glutamine hydrolyzing) (EC 6.3.4.2). Genes: pyrG (AB852_24355, A0A1Q4V4G0)
  UTP + L-glutamine + ATP + H2O = CTP + L-glutamate + ADP + phosphate + 2 H(+) [RHEA:26426]
  UTP + NH4(+) + ATP = CTP + ADP + phosphate + 2 H(+) [RHEA:16597]
  L-glutamine + H2O = L-glutamate + NH4(+) [RHEA:15889]
